Valine, leucine and isoleucine degradation - Paracoccus versutus
KEGG pathway pver00280
Organism: Paracoccus versutus (Prokaryotes > Bacteria > Alphaproteobacteria > Paracoccus)
Derived from the reference map by orthology, which does not show that the pathway is active here.
Class: Metabolism > Amino acid metabolism

Propanoyl-CoA metabolism, propanoyl-CoA => succinyl-CoA (module M00741, complete in this genome)
1. Propanoyl-CoA => (S)-Methylmalonyl-CoA. ATP + Propanoyl-CoA + HCO3- <=> ADP + Orthophosphate + (S)-Methylmalonyl-CoA (R01859, EC 6.4.1.3). Catalysed by propionyl-CoA carboxylase alpha subunit: E3U25_09185; propionyl-CoA carboxylase beta subunit: E3U25_09160; acetyl-CoA/propionyl-CoA/long-chain acyl-CoA carboxylase, biotin carboxylase, biotin carboxyl carrier protein: E3U25_19030.
2. (S)-Methylmalonyl-CoA <=> (R)-Methylmalonyl-CoA. (R)-Methylmalonyl-CoA <=> (S)-Methylmalonyl-CoA (R02765, EC 5.1.99.1). Catalysed by methylmalonyl-CoA/ethylmalonyl-CoA epimerase: mce (E3U25_23165).
3. (R)-Methylmalonyl-CoA <=> Succinyl-CoA (R00833, EC 5.4.99.2). Catalysed by methylmalonyl-CoA mutase: scpA (E3U25_09205).

Leucine degradation, leucine => acetoacetate + acetyl-CoA (module M00036, partly present)
1. L-Leucine <=> 4-Methyl-2-oxopentanoate. L-Leucine + 2-Oxoglutarate <=> 4-Methyl-2-oxopentanoate + L-Glutamate (R01090, EC 2.6.1.42). Catalysed by branched-chain amino acid aminotransferase: E3U25_14360, E3U25_21080.
2. 4-Methyl-2-oxopentanoate + Enzyme N6-(lipoyl)lysine => [Dihydrolipoyllysine-residue (2-methylpropanoyl)transferase] S-(3-methylbutanoyl)dihydrolipoyllysine. Reaction R07601 then R07602. No gene is listed for this step.
3. [Dihydrolipoyllysine-residue (2-methylpropanoyl)transferase] S-(3-methylbutanoyl)dihydrolipoyllysine => 3-Methylbutanoyl-CoA + Enzyme N6-(dihydrolipoyl)lysine. Reaction R04097. No gene is listed for this step.
4. Enzyme N6-(dihydrolipoyl)lysine => Enzyme N6-(lipoyl)lysine. Enzyme N6-(dihydrolipoyl)lysine + NAD+ <=> Enzyme N6-(lipoyl)lysine + NADH + H+ (R07618, EC 1.8.1.4). Catalysed by dihydrolipoyl dehydrogenase: lpdA (E3U25_22125), lpdA (E3U25_22545).
5. From the product of step 3: 3-Methylbutanoyl-CoA => 3-Methylcrotonyl-CoA. 3-Methylbutanoyl-CoA + FAD <=> 3-Methylcrotonyl-CoA + FADH2 (R04095, EC 1.3.8.4, 1.3.8.7). Catalysed by acyl-CoA dehydrogenase: E3U25_03295, E3U25_08630, E3U25_08635; isovaleryl-CoA dehydrogenase: E3U25_15415.
6. 3-Methylcrotonyl-CoA => 3-Methylglutaconyl-CoA. ATP + 3-Methylcrotonyl-CoA + HCO3- <=> ADP + Orthophosphate + 3-Methylglutaconyl-CoA (R04138, EC 6.4.1.4). Catalysed by 3-methylcrotonyl-CoA carboxylase alpha subunit: E3U25_15385; 3-methylcrotonyl-CoA carboxylase beta subunit: E3U25_15395.
7. 3-Methylglutaconyl-CoA <=> (S)-3-Hydroxy-3-methylglutaryl-CoA. (S)-3-Hydroxy-3-methylglutaryl-CoA <=> 3-Methylglutaconyl-CoA + H2O (R02085, EC 4.2.1.18). Catalysed by methylglutaconyl-CoA hydratase: E3U25_15370.
8. (S)-3-Hydroxy-3-methylglutaryl-CoA => Acetoacetate. (S)-3-Hydroxy-3-methylglutaryl-CoA <=> Acetyl-CoA + Acetoacetate (R01360, EC 4.1.3.4). Catalysed by hydroxymethylglutaryl-CoA lyase: E3U25_11635, E3U25_13730, E3U25_15375.

Further reactions
  (S)-2-Methylbutanoyl-CoA => 2-Methylbut-2-enoyl-CoA. (S)-2-Methylbutanoyl-CoA + Acceptor <=> 2-Methylbut-2-enoyl-CoA + Reduced acceptor (R03172, EC 1.3.8.1, 1.3.8.7). Catalysed by butyryl-CoA dehydrogenase: E3U25_00335, E3U25_10045; acyl-CoA dehydrogenase: E3U25_03295, E3U25_08630, E3U25_08635.
  2-Methylbut-2-enoyl-CoA => (2S,3S)-3-Hydroxy-2-methylbutanoyl-CoA. (2S,3S)-3-Hydroxy-2-methylbutanoyl-CoA <=> 2-Methylbut-2-enoyl-CoA + H2O (R04204, EC 4.2.1.17). Catalysed by enoyl-CoA hydratase: E3U25_00735; 3-hydroxyacyl-CoA dehydrogenase / enoyl-CoA hydratase / 3-hydroxybutyryl-CoA epimerase: E3U25_10225.
  (2S,3S)-3-Hydroxy-2-methylbutanoyl-CoA <=> 2-Methylacetoacetyl-CoA. (2S,3S)-3-Hydroxy-2-methylbutanoyl-CoA + NAD+ <=> 2-Methylacetoacetyl-CoA + NADH + H+ (R04203, EC 1.1.1.35). Catalysed by 3-hydroxyacyl-CoA dehydrogenase / enoyl-CoA hydratase / 3-hydroxybutyryl-CoA epimerase: E3U25_10225.
  Acetyl-CoA <=> Acetoacetyl-CoA. 2 Acetyl-CoA <=> CoA + Acetoacetyl-CoA (R00238, EC 2.3.1.9). Catalysed by acetyl-CoA C-acetyltransferase: E3U25_00340, E3U25_08720, E3U25_10040, E3U25_10230, E3U25_11715, E3U25_12650, E3U25_20695.
  2-Methylpropanoyl-CoA => 2-Methylprop-2-enoyl-CoA. 2-Methylpropanoyl-CoA + Acceptor <=> 2-Methylprop-2-enoyl-CoA + Reduced acceptor (R02661, EC 1.3.8.1, 1.3.8.7). Catalysed by butyryl-CoA dehydrogenase: E3U25_00335, E3U25_10045; acyl-CoA dehydrogenase: E3U25_03295, E3U25_08630, E3U25_08635.
  2-Methylprop-2-enoyl-CoA => (S)-3-Hydroxyisobutyryl-CoA. 2-Methylprop-2-enoyl-CoA + H2O <=> (S)-3-Hydroxyisobutyryl-CoA (R04224, EC 4.2.1.17). Catalysed by enoyl-CoA hydratase: E3U25_00735; 3-hydroxyacyl-CoA dehydrogenase / enoyl-CoA hydratase / 3-hydroxybutyryl-CoA epimerase: E3U25_10225.
  (S)-3-Hydroxyisobutyrate <=> (S)-Methylmalonate semialdehyde. (S)-3-Hydroxyisobutyrate + NAD+ <=> (S)-Methylmalonate semialdehyde + NADH + H+ (R05066, EC 1.1.1.31). Catalysed by 3-hydroxyisobutyrate dehydrogenase: E3U25_03375, mmsB (E3U25_09880).
  (S)-Methylmalonate semialdehyde => Methylmalonate. (S)-Methylmalonate semialdehyde + NAD+ + H2O <=> Methylmalonate + NADH + H+ (R03869, EC 1.2.1.3). Catalysed by aldehyde dehydrogenase (NAD+): E3U25_00605, E3U25_03370, E3U25_03875, E3U25_05970, E3U25_08725, E3U25_12470, E3U25_12670, E3U25_12680, E3U25_12710, E3U25_19460, E3U25_20410.
  Methylmalonate => (R)-Methylmalonyl-CoA. Methylmalonate + CoA + ATP <=> (R)-Methylmalonyl-CoA + AMP + Diphosphate (R03383, EC 6.2.1.-). Catalysed by malonyl-CoA/methylmalonyl-CoA synthetase: E3U25_13825.
  3-Methylcrotonyl-CoA <=> 3-Hydroxyisovaleryl-CoA. 3-Hydroxyisovaleryl-CoA <=> 3-Methylcrotonyl-CoA + H2O (R04137, EC 4.2.1.17). Catalysed by enoyl-CoA hydratase: E3U25_00735; 3-hydroxyacyl-CoA dehydrogenase / enoyl-CoA hydratase / 3-hydroxybutyryl-CoA epimerase: E3U25_10225.
  L-Valine <=> 3-Methyl-2-oxobutanoic acid. L-Valine + 2-Oxoglutarate <=> 3-Methyl-2-oxobutanoic acid + L-Glutamate (R01214, EC 2.6.1.42). Catalysed by branched-chain amino acid aminotransferase: E3U25_14360, E3U25_21080.
  2-Methyl-3-oxopropanoate => Propanoyl-CoA. 2-Methyl-3-oxopropanoate + CoA + NAD+ <=> Propanoyl-CoA + CO2 + NADH + H+ (R00922, EC 1.2.1.27). Catalysed by malonate-semialdehyde dehydrogenase (acetylating) / methylmalonate-semialdehyde dehydrogenase: E3U25_09865.
  L-Isoleucine <=> (S)-3-Methyl-2-oxopentanoic acid. L-Isoleucine + 2-Oxoglutarate <=> (S)-3-Methyl-2-oxopentanoic acid + L-Glutamate (R02199, EC 2.6.1.42). Catalysed by branched-chain amino acid aminotransferase: E3U25_14360, E3U25_21080.

Modules complete in this genome
  Propanoyl-CoA metabolism, propanoyl-CoA => succinyl-CoA (M00741)
